Organism: Eragrostis curvula
Source: MapMan bin assignment (PLAZA 5.0)

Genes assigned to this bin (1):
- EJB05_07118

MapMan bin: Photosynthesis > photophosphorylation > ATP synthase complex > membrane CF0 subcomplex > subunit b_
Identifier: 1.1.9.1.3
Parent bin: Photosynthesis > photophosphorylation > ATP synthase complex > membrane CF0 subcomplex
